# Peptidoglycan biosynthesis - Thermincola carboxydiphila
KEGG pathway tjr00550
Organism: Thermincola carboxydiphila (Prokaryotes > Bacteria > Clostridia > Thermincola)
The steps and any description are KEGG's general ones. This genome's genes are matched to them by orthology.
Class: Metabolism > Glycan biosynthesis and metabolism

[Reactions]
UDP-N-acetyl-alpha-D-glucosamine => UDP-N-acetyl-3-(1-carboxyvinyl)-D-glucosamine. Phosphoenolpyruvate + UDP-N-acetyl-alpha-D-glucosamine <=> UDP-N-acetyl-3-(1-carboxyvinyl)-D-glucosamine + Orthophosphate (R00660, EC 2.5.1.7). Catalysed by UDP-N-acetylglucosamine 1-carboxyvinyltransferase: TherJR_2157, TherJR_0162.
UDP-N-acetyl-3-(1-carboxyvinyl)-D-glucosamine => UDP-N-acetylmuramate. UDP-N-acetylmuramate + NAD+ <=> UDP-N-acetyl-3-(1-carboxyvinyl)-D-glucosamine + NADH + H+ (R03191, EC 1.3.1.98). Catalysed by UDP-N-acetylmuramate dehydrogenase: TherJR_2158.
UDP-N-acetylmuramate => UDP-N-acetylmuramoyl-L-alanine. ATP + UDP-N-acetylmuramate + L-Alanine <=> ADP + Orthophosphate + UDP-N-acetylmuramoyl-L-alanine (R03193, EC 6.3.2.8). Catalysed by UDP-N-acetylmuramate--alanine ligase: TherJR_2159.
UDP-N-acetylmuramoyl-L-alanine => UDP-N-acetylmuramoyl-L-alanyl-D-glutamate. ATP + UDP-N-acetylmuramoyl-L-alanine + D-Glutamate <=> ADP + Orthophosphate + UDP-N-acetylmuramoyl-L-alanyl-D-glutamate (R02783, EC 6.3.2.9). Catalysed by UDP-N-acetylmuramoylalanine--D-glutamate ligase: TherJR_2162.
UDP-N-acetylmuramoyl-L-alanyl-gamma-D-glutamyl-L-lysine + D-Alanyl-D-alanine => UDPMurNAc(oyl-L-Ala-D-gamma-Glu-L-Lys-D-Ala-D-Ala). ATP + UDP-N-acetylmuramoyl-L-alanyl-gamma-D-glutamyl-L-lysine + D-Alanyl-D-alanine <=> ADP + Orthophosphate + UDPMurNAc(oyl-L-Ala-D-gamma-Glu-L-Lys-D-Ala-D-Ala) (R04573, EC 6.3.2.10). Catalysed by UDP-N-acetylmuramoyl-tripeptide--D-alanyl-D-alanine ligase: TherJR_2164, TherJR_1759.
UDPMurNAc(oyl-L-Ala-D-gamma-Glu-L-Lys-D-Ala-D-Ala) + di-trans,poly-cis-Undecaprenyl phosphate => MurAc(oyl-L-Ala-D-gamma-Glu-L-Lys-D-Ala-D-Ala)-diphospho-undecaprenol. UDPMurNAc(oyl-L-Ala-D-gamma-Glu-L-Lys-D-Ala-D-Ala) + di-trans,poly-cis-Undecaprenyl phosphate <=> UMP + MurAc(oyl-L-Ala-D-gamma-Glu-L-Lys-D-Ala-D-Ala)-diphospho-undecaprenol (R05629, EC 2.7.8.13). Catalysed by phospho-N-acetylmuramoyl-pentapeptide-transferase: TherJR_2163.
MurAc(oyl-L-Ala-D-gamma-Glu-L-Lys-D-Ala-D-Ala)-diphospho-undecaprenol => Undecaprenyl-diphospho-N-acetylmuramoyl-(N-acetylglucosamine)-L-alanyl-gamma-D-glutamyl-L-lysyl-D-alanyl-D-alanine. MurAc(oyl-L-Ala-D-gamma-Glu-L-Lys-D-Ala-D-Ala)-diphospho-undecaprenol + UDP-N-acetyl-alpha-D-glucosamine <=> Undecaprenyl-diphospho-N-acetylmuramoyl-(N-acetylglucosamine)-L-alanyl-gamma-D-glutamyl-L-lysyl-D-alanyl-D-alanine + UDP (R05662, EC 2.4.1.227). Catalysed by UDP-N-acetylglucosamine--N-acetylmuramyl-(pentapeptide) pyrophosphoryl-undecaprenol N-acetylglucosamine transferase: TherJR_2160.
UDP-N-acetylmuramoyl-L-alanyl-D-glutamate => UDP-N-acetylmuramoyl-L-alanyl-gamma-D-glutamyl-meso-2,6-diaminopimelate. ATP + UDP-N-acetylmuramoyl-L-alanyl-D-glutamate + meso-2,6-Diaminoheptanedioate <=> ADP + Orthophosphate + UDP-N-acetylmuramoyl-L-alanyl-gamma-D-glutamyl-meso-2,6-diaminopimelate (R02788, EC 6.3.2.13). Catalysed by UDP-N-acetylmuramoyl-L-alanyl-D-glutamate--2,6-diaminopimelate ligase: TherJR_2165.
UDP-N-acetylmuramoyl-L-alanyl-gamma-D-glutamyl-meso-2,6-diaminopimelate + D-Alanyl-D-alanine => UDP-N-acetylmuramoyl-L-alanyl-D-glutamyl-6-carboxy-L-lysyl-D-alanyl-D-alanine. ATP + UDP-N-acetylmuramoyl-L-alanyl-gamma-D-glutamyl-meso-2,6-diaminopimelate + D-Alanyl-D-alanine <=> ADP + Orthophosphate + UDP-N-acetylmuramoyl-L-alanyl-D-glutamyl-6-carboxy-L-lysyl-D-alanyl-D-alanine (R04617, EC 6.3.2.10). Catalysed by UDP-N-acetylmuramoyl-tripeptide--D-alanyl-D-alanine ligase: TherJR_2164, TherJR_1759.
UDP-N-acetylmuramoyl-L-alanyl-D-glutamyl-6-carboxy-L-lysyl-D-alanyl-D-alanine + di-trans,poly-cis-Undecaprenyl phosphate => Undecaprenyl-diphospho-N-acetylmuramoyl-L-alanyl-D-glutamyl-meso-2,6-diaminopimeloyl-D-alanyl-D-alanine. UDP-N-acetylmuramoyl-L-alanyl-D-glutamyl-6-carboxy-L-lysyl-D-alanyl-D-alanine + di-trans,poly-cis-Undecaprenyl phosphate <=> UMP + Undecaprenyl-diphospho-N-acetylmuramoyl-L-alanyl-D-glutamyl-meso-2,6-diaminopimeloyl-D-alanyl-D-alanine (R05630, EC 2.7.8.13). Catalysed by phospho-N-acetylmuramoyl-pentapeptide-transferase: TherJR_2163.
Undecaprenyl-diphospho-N-acetylmuramoyl-L-alanyl-D-glutamyl-meso-2,6-diaminopimeloyl-D-alanyl-D-alanine => Undecaprenyl-diphospho-N-acetylmuramoyl-(N-acetylglucosamine)-L-alanyl-D-glutamyl-meso-2,6-diaminopimeloyl-D-alanyl-D-alanine. Undecaprenyl-diphospho-N-acetylmuramoyl-L-alanyl-D-glutamyl-meso-2,6-diaminopimeloyl-D-alanyl-D-alanine + UDP-N-acetyl-alpha-D-glucosamine <=> Undecaprenyl-diphospho-N-acetylmuramoyl-(N-acetylglucosamine)-L-alanyl-D-glutamyl-meso-2,6-diaminopimeloyl-D-alanyl-D-alanine + UDP (R05032, EC 2.4.1.227). Catalysed by UDP-N-acetylglucosamine--N-acetylmuramyl-(pentapeptide) pyrophosphoryl-undecaprenol N-acetylglucosamine transferase: TherJR_2160.
UDP-N-acetyl-3-(1-carboxyvinyl)-D-glucosamine => UDP-N-acetylmuramate. UDP-N-acetylmuramate + NADP+ <=> UDP-N-acetyl-3-(1-carboxyvinyl)-D-glucosamine + NADPH + H+ (R03192, EC 1.3.1.98). Catalysed by UDP-N-acetylmuramate dehydrogenase: TherJR_2158.
D-Alanine <=> D-Alanyl-D-alanine. ATP + 2 D-Alanine <=> ADP + Orthophosphate + D-Alanyl-D-alanine (R01150, EC 6.3.2.4). Catalysed by D-alanine-D-alanine ligase: TherJR_1176.
trans,trans-Farnesyl diphosphate => di-trans,poly-cis-Undecaprenyl diphosphate. trans,trans-Farnesyl diphosphate + 8 Isopentenyl diphosphate <=> di-trans,poly-cis-Undecaprenyl diphosphate + 8 Diphosphate (R06447, EC 2.5.1.31). Catalysed by undecaprenyl diphosphate synthase: TherJR_1362, TherJR_0929.
di-trans,poly-cis-Undecaprenyl diphosphate => di-trans,poly-cis-Undecaprenyl phosphate. di-trans,poly-cis-Undecaprenyl diphosphate + H2O <=> di-trans,poly-cis-Undecaprenyl phosphate + Orthophosphate (R05627, EC 3.6.1.27). Catalysed by undecaprenyl-diphosphatase: TherJR_1405.

[Other genes on the map]
TherJR_1863: penicillin-binding protein, 1A family [K05366; EC 2.4.99.28, 3.4.16.4]
TherJR_2936: penicillin-binding protein, 1A family [K21464; EC 2.4.99.28, 3.4.16.4]
TherJR_2543: penicillin-binding protein 2 [K05515; EC 3.4.16.4]
TherJR_1891: Peptidoglycan glycosyltransferase [K05515; EC 3.4.16.4]
TherJR_2166: stage V sporulation protein D [K08384]
TherJR_1788: Peptidoglycan glycosyltransferase [K05364]
TherJR_1659: Serine-type D-Ala-D-Ala carboxypeptidase [K07258; EC 3.4.16.4]
TherJR_1391: Serine-type D-Ala-D-Ala carboxypeptidase [K07258; EC 3.4.16.4]
TherJR_2200: Serine-type D-Ala-D-Ala carboxypeptidase [K07258; EC 3.4.16.4]
